# Solute transport > primary active transport > ABC superfamily > ABC1 family

Organism: Brachypodium distachyon
Source: MapMan bin assignment (PLAZA 5.0)

Solute transport > primary active transport > ABC superfamily > ABC1 family > subfamily ABCB transporter (32):
- LOC100821643 (ABC transporter B family member 6)
- LOC100821986 (ABC transporter B family member 15)
- LOC100822130 (ABC transporter B family member 4)
- LOC100824878 (ABC transporter B family member 29, chloroplastic)
- LOC100825283 (ABC transporter B family member 5)
- LOC100825467 (ABC transporter B family member 25, mitochondrial)
- LOC100827033 (ABC transporter B family member 19)
- LOC100827120 (ABC transporter B family member 19)
- LOC100827568 (ABC transporter B family member 4)
- LOC100828800 (ABC transporter B family member 11)
- LOC100829297 (ABC transporter B family member 4)
- LOC100829597 (ABC transporter B family member 4)
- LOC100830015 (putative ABC transporter B family member 8)
- LOC100830969 (ABC transporter B family member 25, mitochondrial)
- LOC100831251 (ABC transporter B family member 1)
- LOC100832253 (ABC transporter B family member 2)
- LOC100832631 (ABC transporter B family member 26, chloroplastic)
- LOC100833400 (ABC transporter B family member 14)
- LOC100833702 (ABC transporter B family member 14)
- LOC100835625 (ABC transporter B family member 11)
- LOC100835932 (ABC transporter B family member 4)
- LOC100837760 (ABC transporter B family member 28)
- LOC100841731 (ABC transporter B family member 9)
- LOC100842033 (ABC transporter B family member 4)
- LOC100842644 (ABC transporter B family member 4)
- LOC100842952 (ABC transporter B family member 4)
- LOC100843472 (putative multidrug resistance protein)
- LOC100843506 (ABC transporter B family member 25)
- LOC100843547 (ABC transporter B family member 20)
- LOC100845448 (ABC transporter B family member 19)
- LOC100846911 (ABC transporter B family member 21)
- LOC104583106 (ABC transporter B family member 5)

Solute transport > primary active transport > ABC superfamily > ABC1 family > subfamily ABCC transporter (20):
Bradi1g37852, Bradi1g48708, Bradi4g39172, Bradi5g03477, LOC100821614, LOC100821886, LOC100822186, LOC100823223, LOC100825682, LOC100825907, LOC100826737, LOC100827867, LOC100831839, LOC100833878, LOC100834959, LOC100841508, LOC100841816, LOC100842637, LOC100842739, LOC100843352

Solute transport > primary active transport > ABC superfamily > ABC1 family > subfamily ABCD transporter (3):
LOC100839801, LOC100823561, LOC100828676

Identifier: 24.1.3.1
Parent bin: Solute transport > primary active transport > ABC superfamily
Child terms with annotated genes: Solute transport > primary active transport > ABC superfamily > ABC1 family > subfamily ABCB transporter (32); Solute transport > primary active transport > ABC superfamily > ABC1 family > subfamily ABCC transporter (20); Solute transport > primary active transport > ABC superfamily > ABC1 family > subfamily ABCD transporter (3)
